Metabolism of xenobiotics by cytochrome P450 in unclassified Bacteroidales (metagenomic species pangenome msp_1989)
Subsystem of Gut microbiome atlas model msp_1989, a genome-scale metabolic model of unclassified Bacteroidales (metagenomic species pangenome msp_1989). It holds 18 reactions.
The model file names no subsystems; reactions are grouped by the subsystem or pathway that their identifiers have in BiGG, VMH, KEGG or MetaCyc, so a group may be only a fragment of its pathway.

reaction | equation | compartment | EC | gene rule | PMID
rxn04894: 2,2-Dichloroacetaldehyde:glutathione R-transferase | S-(2,2-Dichloro-1-hydroxy)ethyl glutathione -> GSH + 2,2-Dichloroacetaldehyde | cytosol | 2.5.1.18 | - | -
rxn04809: RX:glutathione R-transferase | GSH + (1R,2S)-Naphthalene epoxide -> (1R)-Hydroxy-(2R)-glutathionyl-1,2-dihydronaphthalene | cytosol | 2.5.1.18 | - | -
rxn04810: RX:glutathione R-transferase | GSH + (1S,2R)-Naphthalene epoxide -> (1R)-Glutathionyl-(2R)-hydroxy-1,2-dihydronaphthalene | cytosol | 2.5.1.18 | - | -
rxn04811: RX:glutathione R-transferase | GSH + (1S,2R)-Naphthalene epoxide -> (1S)-Hydroxy-(2S)-glutathionyl-1,2-dihydronaphthalene | cytosol | 2.5.1.18 | - | -
rxn04830: 1-Nitronaphthalene-7,8-oxide:glutathione R-transferase | GSH + 1-Nitronaphthalene-7,8-oxide -> 1-Nitro-7-hydroxy-8-glutathionyl-7,8-dihydronaphthalene | cytosol | 2.5.1.18 | - | -
rxn04831: 1-Nitronaphthalene-7,8-oxide:glutathione R-transferase | GSH + 1-Nitronaphthalene-7,8-oxide -> 1-Nitro-7-glutathionyl-8-hydroxy-7,8-dihydronaphthalene | cytosol | 2.5.1.18 | - | -
rxn04832: 1-Nitronaphthalene-5,6-oxide:glutathione R-transferase | GSH + 1-Nitronaphthalene-5,6-oxide -> 1-Nitro-5-hydroxy-6-glutathionyl-5,6-dihydronaphthalene | cytosol | 2.5.1.18 | - | -
rxn04833: 1-Nitronaphthalene-5,6-oxide:glutathione R-transferase | GSH + 1-Nitronaphthalene-5,6-oxide -> 1-Nitro-5-glutathionyl-6-hydroxy-5,6-dihydronaphthalene | cytosol | 2.5.1.18 | - | -
rxn04872: Bromobenzene-3,4-oxide:glutathione R-transferase | GSH + Bromobenzene-3,4-oxide <-> 3,4-Dihydro-3-hydroxy-4-S-glutathionyl bromobenzene | cytosol | 2.5.1.18 | - | -
rxn04873: Bromobenzene-2,3-oxide:glutathione R-transferase | GSH + Bromobenzene-2,3-oxide <-> 2,3-Dihydro-2-S-glutathionyl-3-hydroxy bromobenzene | cytosol | 2.5.1.18 | - | -
rxn04886: Benzo[a]pyrene-4,5-oxide:glutathione R-transferase | GSH + Benzo[a]pyrene-4,5-oxide -> 4,5-Dihydro-4-hydroxy-5-S-glutathionyl-benzo[a]pyrene | cytosol | 2.5.1.18 | - | -
rxn04887: Benzo[a]pyrene-7,8-diol:glutathione R-transferase | GSH + Benzo[a]pyrene-7,8-diol <-> H2O + 7,8-Dihydro-7-hydroxy-8-S-glutathionyl-benzo[a]pyrene | cytosol | 2.5.1.18 | - | -
rxn04895: 1,1-Dichloroethylene epoxide:glutathione R-transferase | GSH + 2,2-Dichlorooxirane <-> H+ + Cl- + 2-(S-Glutathionyl)acetyl chloride | cytosol | 2.5.1.18 | - | -
rxn04896: Chloroacetyl chloride:glutathione R-transferase | GSH + Chloroacetyl chloride <-> H+ + Cl- + S-(2-Chloroacetyl)glutathione | cytosol | 2.5.1.18 | - | -
rxn04903: Trichloroethene:glutathione R-transferase | GSH + TCE <-> H+ + Cl- + DCVG | cytosol | 2.5.1.18 | - | -
rxn07181: 2-(S-Glutathionyl)acetyl chloride:glutathione R-transferase | GSH + 2-(S-Glutathionyl)acetyl chloride <-> H+ + Cl- + 2-(S-Glutathionyl)acetyl glutathione | cytosol | 2.5.1.18 | - | -
rxn04916: 1,2-Dibromoethane:glutathione R-transferase | GSH + 1,2-Dibromoethane <-> H+ + 2 HBr + Glutathione episulfonium ion | cytosol | 2.5.1.18 | - | -
rxn04919: 2-Bromoacetaldehyde:glutathione R-transferase | GSH + 2-Bromoacetaldehyde <-> H+ + HBr + S-(Formylmethyl)glutathione | cytosol | 2.5.1.18 | - | -